Organism: Solanum tuberosum
Source: MapMan bin assignment (Mercator4 v7, UniTato)

Genes assigned to this bin (2):
- Soltu.DM.03G023730
- Soltu.DM.03G023770

MapMan bin: RNA processing > mRNA modification > mRNA methylation > adenosine N6-methylation > MACOM regulatory complex > regulatory component *(VIR)
Identifier: 15.4.7.1.2.3
Parent bin: RNA processing > mRNA modification > mRNA methylation > adenosine N6-methylation > MACOM regulatory complex
